# Protein homeostasis > ubiquitin-proteasome system > membrane-associated protein degradation > CDC48-NPL4-UFD1 chaperone complex > component UFD1

Organism: Magnolia biondii
Source: MapMan bin assignment (PLAZA 5.0)

Genes assigned to this bin (1):
- MBI05_g28375_MAGBIO

Identifier: 19.2.4.1.2
Parent bin: Protein homeostasis > ubiquitin-proteasome system > membrane-associated protein degradation > CDC48-NPL4-UFD1 chaperone complex
